Organism: Aeromicrobium terrae. Proteins placed by automatic annotation (unreviewed entries).

Sub-pathway: 1,4-dihydroxy-2-naphthoate from chorismate
Step 2 of 7: 2-succinyl-5-enolpyruvyl-6-hydroxy-3-cyclohexene-1-carboxylic-acid synthase (EC 2.2.1.9). Genes: menD (FHP06_11585, A0A5C8NGM1)
  isochorismate + 2-oxoglutarate + H(+) = 5-enolpyruvoyl-6-hydroxy-2-succinyl-cyclohex-3-ene-1-carboxylate + CO2 [RHEA:25593]
Step 4 of 7: o-succinylbenzoate synthase (EC 4.2.1.113). Genes: menC (FHP06_11580, A0A5C8NHU7)
  (1R,6R)-6-hydroxy-2-succinyl-cyclohexa-2,4-diene-1-carboxylate = 2-succinylbenzoate + H2O [RHEA:10196]
Step 6 of 7: 1,4-dihydroxy-2-naphthoyl-CoA synthase (EC 4.1.3.36). Genes: menB (FHP06_10900, A0A5C8NHX5)
  2-succinylbenzoyl-CoA + H(+) = 1,4-dihydroxy-2-naphthoyl-CoA + H2O [RHEA:26562]

Pathway: 1,4-dihydroxy-2-naphthoate biosynthesis (quinol/quinone metabolism) in Aeromicrobium terrae.
